EMBL GEMs Microbacterium indicum DSM 19969: Amino Acid Metabolism
Organism: Microbacterium indicum DSM 19969
4 reactions and 5 genes.
The model file names no subsystems; reactions are grouped by the subsystem or pathway that their identifiers have in BiGG, VMH, KEGG or MetaCyc, so a group may be only a fragment of its pathway.

1. L-alanine dehydrogenase, EC 1.4.1.1
   L-Alanine + H2O + Nicotinamide adenine dinucleotide → H+ + Nicotinamide adenine dinucleotide - reduced + Ammonium + Pyruvate  (cytosol)
   Genes: WP_029150405.1

2. Pyridoxal-5-phosphate synthase
   Glyceraldehyde 3-phosphate + L-Glutamine + Alpha-D-Ribose 5-phosphate → L-Glutamate + H+ + 3 H2O + Phosphate + Pyridoxal 5'-phosphate  (cytosol)
   Genes: WP_029149964.1 and WP_029149965.1

3. Ornithine transacetylase, EC 2.3.1.35
   N2-Acetyl-L-ornithine + L-Glutamate ⇌ N-Acetyl-L-glutamate + Ornithine  (cytosol)
   Genes: WP_029150680.1

4. PUTA3, EC 1.2.1.88
   L-Glutamate 5-semialdehyde + H2O + Nicotinamide adenine dinucleotide → L-Glutamate + 2 H+ + Nicotinamide adenine dinucleotide - reduced  (cytosol)
   Genes: WP_051172230.1